# Lipid metabolism > phytosterol biosynthesis > phytosterol C4-demethylation complex > scaffold protein component ERG28

Organism: Malus domestica
Source: MapMan bin assignment (PLAZA 5.0)

Genes assigned to this bin (2):
- MD05G1108500
- MD10G1112500

Identifier: 5.5.2.5
Parent bin: Lipid metabolism > phytosterol biosynthesis > phytosterol C4-demethylation complex
